Organism: Zea mays
Source: MapMan bin assignment (PLAZA 5.0)

Genes assigned to this bin (1):
- LOC541946 (glycine dehydrogenase (decarboxylating), mitochondrial)

MapMan bin: Photosynthesis > photorespiration > glycine decarboxylase complex > glycine dehydrogenase component P-protein
Identifier: 1.3.4.1
Parent bin: Photosynthesis > photorespiration > glycine decarboxylase complex
